A KEGG organism pathway
Organism: Staphylococcus ursi (Prokaryotes > Bacteria > Bacilli > Staphylococcus)
Projected from a reference pathway through KEGG orthologs, so not all of it need apply to this organism.
Only part of this genome's gene assignments is listed here.

Reaction sequence 1 (genes listed for only part of it):
1) D-Ribulose 5-phosphate + Formaldehyde <=> D-arabino-Hex-3-ulose 6-phosphate (R05338, EC 4.1.2.43). Catalysed by 3-hexulose-6-phosphate synthase: hxlA (GZH82_12080).
2) D-arabino-Hex-3-ulose 6-phosphate <=> D-Fructose 6-phosphate. Reaction R05339.
3) D-Fructose 6-phosphate => D-Fructose 1,6-bisphosphate. ATP + D-Fructose 6-phosphate <=> ADP + D-Fructose 1,6-bisphosphate (R00756, EC 2.7.1.11). Catalysed by 6-phosphofructokinase 1: pfkA (GZH82_06475).
4) D-Fructose 1,6-bisphosphate <=> D-Glyceraldehyde 3-phosphate. Reaction R01068.

Reaction sequence 2 (genes listed for only part of it):
1) beta-D-Glucose 6-phosphate => D-Glucono-1,5-lactone 6-phosphate. Reaction R02736 or R10907.
2) D-Glucono-1,5-lactone 6-phosphate => 6-Phospho-D-gluconate. Reaction R02035.
3) 6-Phospho-D-gluconate => D-Ribulose 5-phosphate. 6-Phospho-D-gluconate + NADP+ <=> D-Ribulose 5-phosphate + CO2 + NADPH + H+ (R01528, EC 1.1.1.44). Catalysed by 6-phosphogluconate dehydrogenase: gndA (GZH82_07420). Alternatively: 6-Phospho-D-gluconate + NAD+ <=> D-Ribulose 5-phosphate + CO2 + NADH + H+ (R10221, EC 1.1.1.343). Catalysed by 6-phosphogluconate dehydrogenase: gndA.

Further reactions:
- alpha-D-Ribose 1-phosphate <=> D-Ribose 5-phosphate (R01057, EC 5.4.2.7). Catalysed by phosphopentomutase: deoB (GZH82_02010).
- 2-Deoxy-D-ribose 1-phosphate <=> 2-Deoxy-D-ribose 5-phosphate (R02749, EC 5.4.2.7). Catalysed by phosphopentomutase: deoB.

The pathway described above: Pentose phosphate pathway - Staphylococcus ursi
KEGG pathway surs00030
Class: Metabolism > Carbohydrate metabolism

The pentose phosphate pathway is a process of glucose turnover that produces NADPH as reducing equivalents and pentoses as essential parts of nucleotides. There are two different phases in the pathway. One is irreversible oxidative phase in which glucose-6P is converted to ribulose-5P by oxidative decarboxylation, and NADPH is generated. The other is reversible non-oxidative phase in which phosphorylated sugars are interconverted to generate xylulose-5P, ribulose-5P, and ribose-5P. Phosphoribosyl pyrophosphate (PRPP) formed from ribose-5P is an activated compound used in the biosynthesis of histidine and purine/pyrimidine nucleotides. This pathway map also shows the Entner-Doudoroff pathway where 6-P-gluconate is dehydrated and then cleaved into pyruvate and glyceraldehyde-3P.

Modules complete in this genome:
- Formaldehyde assimilation, ribulose monophosphate pathway (M00345)
